MapMan bin: RNA processing > organelle machinery > pre-mRNA splicing > mitochondrial RNA splicing > group-II intron splicing > splicing factor (WTF9)
Species: Erigeron canadensis
Database: MapMan bin assignment (PLAZA 5.0)
Identifier: 16.11.4.2.1.7
Parent bin: RNA processing > organelle machinery > pre-mRNA splicing > mitochondrial RNA splicing > group-II intron splicing

Genes assigned to this bin (1):
- ECA247G1681
